Pathway: Glycine, serine and threonine metabolism - Vibrio gazogenes
KEGG pathway vga00260
Organism: Vibrio gazogenes (Prokaryotes > Bacteria > other Gammaproteobacteria > Vibrio)
Genes are placed on KEGG's reference pathway by orthology. The organism may not use every step.
Class: Metabolism > Amino acid metabolism

Serine is derived from 3-phospho-D-glycerate, an intermediate of glycolysis, and glycine is derived from serine. Threonine is an essential amino acid, which animals cannot synthesize. In bacteria and plants, threonine is derived from aspartate.

Betaine degradation, bacteria, betaine => pyruvate (module M00975, complete in this genome):
(1) Betaine => N,N-Dimethylglycine. Betaine + NADH + H+ + Oxygen <=> N,N-Dimethylglycine + NAD+ + Formaldehyde + H2O (R13016, EC 1.14.13.251). Catalysed by glycine betaine monooxygenase A: BSQ33_01560; glycine betaine monooxygenase B: BSQ33_01555.
(2) N,N-Dimethylglycine => Sarcosine. N,N-Dimethylglycine + 2 Oxidized ferredoxin + H2O <=> Sarcosine + Formaldehyde + 2 Reduced ferredoxin + 2 H+ (R13028, EC 1.5.7.3). Catalysed by N,N-dimethylglycine/sarcosine dehydrogenase: BSQ33_01865; N,N-dimethylglycine/sarcosine dehydrogenase ferredoxin subunit: BSQ33_01860; N,N-dimethylglycine/sarcosine catabolism electron transfer flavoprotein subunit alpha: BSQ33_01855; N,N-dimethylglycine/sarcosine catabolism electron transfer flavoprotein subunit beta: BSQ33_01850.
(3) Sarcosine => Glycine. Sarcosine + H2O + Oxygen <=> Glycine + Formaldehyde + Hydrogen peroxide (R00610, EC 1.5.3.1). Catalysed by sarcosine oxidase, subunit alpha: BSQ33_01905; sarcosine oxidase, subunit beta: BSQ33_01915; sarcosine oxidase, subunit delta: BSQ33_01910; sarcosine oxidase, subunit gamma: BSQ33_01900. Alternatively: Sarcosine + Tetrahydrofolate + Oxygen <=> Glycine + 5,10-Methylenetetrahydrofolate + Hydrogen peroxide (R12967, EC 1.5.3.24). Catalysed by sarcosine oxidase, subunit alpha: BSQ33_01905; sarcosine oxidase, subunit beta: BSQ33_01915; sarcosine oxidase, subunit delta: BSQ33_01910; sarcosine oxidase, subunit gamma: BSQ33_01900. Alternatively: Sarcosine + 2 Oxidized ferredoxin + H2O <=> Glycine + Formaldehyde + 2 Reduced ferredoxin + 2 H+ (R13029, EC 1.5.7.3). Catalysed by N,N-dimethylglycine/sarcosine dehydrogenase: BSQ33_01865; N,N-dimethylglycine/sarcosine dehydrogenase ferredoxin subunit: BSQ33_01860; N,N-dimethylglycine/sarcosine catabolism electron transfer flavoprotein subunit alpha: BSQ33_01855; N,N-dimethylglycine/sarcosine catabolism electron transfer flavoprotein subunit beta: BSQ33_01850.
(4) Glycine <=> L-Serine. 5,10-Methylenetetrahydrofolate + Glycine + H2O <=> Tetrahydrofolate + L-Serine (R00945, EC 2.1.2.1). Catalysed by glycine hydroxymethyltransferase: glyA (BSQ33_01920), glyA (BSQ33_13570).
(5) L-Serine => Pyruvate. L-Serine <=> Pyruvate + Ammonia (R00220, EC 4.3.1.17, 4.3.1.19). Catalysed by L-serine dehydratase: BSQ33_01545, BSQ33_01890; threonine dehydratase: BSQ33_09055.

Threonine biosynthesis, aspartate => homoserine => threonine (module M00018, complete in this genome):
(1) L-Aspartate => 4-Phospho-L-aspartate. ATP + L-Aspartate <=> ADP + 4-Phospho-L-aspartate (R00480, EC 2.7.2.4). Catalysed by aspartate kinase: BSQ33_05540, BSQ33_20860, BSQ33_06795; bifunctional aspartokinase / homoserine dehydrogenase 1: BSQ33_05150; bifunctional aspartokinase / homoserine dehydrogenase 2: metL (BSQ33_10105).
(2) 4-Phospho-L-aspartate => L-Aspartate 4-semialdehyde. L-Aspartate 4-semialdehyde + Orthophosphate + NADP+ <=> 4-Phospho-L-aspartate + NADPH + H+ (R02291, EC 1.2.1.11). Catalysed by aspartate-semialdehyde dehydrogenase: BSQ33_03990, BSQ33_14150.
(3) L-Aspartate 4-semialdehyde <=> L-Homoserine. L-Homoserine + NAD+ <=> L-Aspartate 4-semialdehyde + NADH + H+ (R01773, EC 1.1.1.3). Catalysed by bifunctional aspartokinase / homoserine dehydrogenase 1: BSQ33_05150; bifunctional aspartokinase / homoserine dehydrogenase 2: metL. Alternatively: L-Homoserine + NADP+ <=> L-Aspartate 4-semialdehyde + NADPH + H+ (R01775, EC 1.1.1.3). Catalysed by bifunctional aspartokinase / homoserine dehydrogenase 1: BSQ33_05150; bifunctional aspartokinase / homoserine dehydrogenase 2: metL.
(4) L-Homoserine => O-Phospho-L-homoserine. ATP + L-Homoserine <=> ADP + O-Phospho-L-homoserine (R01771, EC 2.7.1.39). Catalysed by homoserine kinase: BSQ33_05145.
(5) O-Phospho-L-homoserine => L-Threonine. O-Phospho-L-homoserine + H2O <=> L-Threonine + Orthophosphate (R01466, EC 4.2.3.1). Catalysed by threonine synthase: BSQ33_05140.

Ectoine biosynthesis, aspartate => ectoine (module M00033, complete in this genome):
(1) L-Aspartate => 4-Phospho-L-aspartate. Reaction R00480 (BSQ33_05540, BSQ33_20860, BSQ33_06795, BSQ33_05150, metL), as in step 1 of module M00018.
(2) 4-Phospho-L-aspartate => L-Aspartate 4-semialdehyde. Reaction R02291 (BSQ33_03990, BSQ33_14150), as in step 2 of module M00018.
(3) L-Aspartate 4-semialdehyde => L-2,4-Diaminobutanoate. L-Glutamate + L-Aspartate 4-semialdehyde <=> 2-Oxoglutarate + L-2,4-Diaminobutanoate (R06977, EC 2.6.1.76). Catalysed by diaminobutyrate-2-oxoglutarate transaminase: BSQ33_00495, BSQ33_20850.
(4) L-2,4-Diaminobutanoate => N(gamma)-Acetyldiaminobutyrate. L-2,4-Diaminobutanoate + Acetyl-CoA <=> N(gamma)-Acetyldiaminobutyrate + CoA (R06978, EC 2.3.1.178). Catalysed by L-2,4-diaminobutyric acid acetyltransferase: BSQ33_20845.
(5) N(gamma)-Acetyldiaminobutyrate => Ectoine. N(gamma)-Acetyldiaminobutyrate <=> H2O + Ectoine (R06979, EC 4.2.1.108). Catalysed by L-ectoine synthase: BSQ33_20855.

Serine biosynthesis, glycerate-3P => serine (module M00020, complete in this genome):
(1) 3-Phospho-D-glycerate <=> 3-Phosphonooxypyruvate. 3-Phospho-D-glycerate + NAD+ <=> 3-Phosphonooxypyruvate + NADH + H+ (R01513, EC 1.1.1.95). Catalysed by D-3-phosphoglycerate dehydrogenase / 2-oxoglutarate reductase: BSQ33_11235, BSQ33_20185, BSQ33_17290.
(2) 3-Phosphonooxypyruvate <=> O-Phospho-L-serine. O-Phospho-L-serine + 2-Oxoglutarate <=> 3-Phosphonooxypyruvate + L-Glutamate (R04173, EC 2.6.1.52). Catalysed by phosphoserine aminotransferase: BSQ33_15680.
(3) O-Phospho-L-serine => L-Serine. O-Phospho-L-serine + H2O <=> L-Serine + Orthophosphate (R00582, EC 3.1.3.3). Catalysed by phosphoserine phosphatase: BSQ33_00605, BSQ33_05075.

Betaine biosynthesis, choline => betaine (module M00555, complete in this genome):
(1) Choline => Betaine aldehyde. Choline + Acceptor <=> Betaine aldehyde + Reduced acceptor (R01025, EC 1.1.99.1). Catalysed by choline dehydrogenase: BSQ33_08615.
(2) Betaine aldehyde => Betaine. Betaine aldehyde + NAD+ + H2O <=> Betaine + NADH + 2 H+ (R02565, EC 1.2.1.8). Catalysed by betaine-aldehyde dehydrogenase: BSQ33_08610. Alternatively: Betaine aldehyde + NADP+ + H2O <=> Betaine + NADPH + 2 H+ (R02566, EC 1.2.1.8). Catalysed by betaine-aldehyde dehydrogenase: BSQ33_08610.

Glycine cleavage system (module M00621, complete in this genome):
(1) Glycine + Lipoylprotein <=> [Protein]-S8-aminomethyldihydrolipoyllysine + CO2 (R03425, EC 1.4.4.2). Catalysed by glycine cleavage system P protein (glycine dehydrogenase): BSQ33_16515.
(2) [Protein]-S8-aminomethyldihydrolipoyllysine + Tetrahydrofolate <=> Dihydrolipoylprotein + 5,10-Methylenetetrahydrofolate + Ammonia (R04125, EC 2.1.2.10). Catalysed by glycine cleavage system T protein (aminomethyltransferase): gcvT (BSQ33_16530).
(3) Dihydrolipoylprotein => Lipoylprotein. Dihydrolipoylprotein + NAD+ <=> Lipoylprotein + NADH + H+ (R03815, EC 1.8.1.4). Catalysed by dihydrolipoyl dehydrogenase: BSQ33_11580.
(4) From the substrate of step 2: Glycine + Tetrahydrofolate => Ammonia + 5,10-Methylenetetrahydrofolate. Glycine + Tetrahydrofolate + NAD+ <=> 5,10-Methylenetetrahydrofolate + Ammonia + CO2 + NADH + H+ (R01221, EC 1.4.1.27). Catalysed by glycine cleavage system P protein (glycine dehydrogenase): BSQ33_16515; dihydrolipoyl dehydrogenase: BSQ33_11580; glycine cleavage system T protein (aminomethyltransferase): gcvT; glycine cleavage system H protein: BSQ33_16520.

Further reactions:
Glycine <=> L-2-Amino-3-oxobutanoic acid. Acetyl-CoA + Glycine <=> CoA + L-2-Amino-3-oxobutanoic acid (R00371, EC 2.3.1.29). Catalysed by glycine C-acetyltransferase: BSQ33_16925.
Glycine <=> Glyoxylate. Glycine + 2-Oxoglutarate <=> Glyoxylate + L-Glutamate (R00372, EC 2.6.1.44). Catalysed by alanine-glyoxylate transaminase / serine-glyoxylate transaminase / serine-pyruvate transaminase: BSQ33_06800.
L-Threonine => 2-Oxobutanoate. L-Threonine <=> 2-Oxobutanoate + Ammonia (R00996, EC 4.3.1.19). Catalysed by threonine dehydratase: BSQ33_09055.
L-Threonine => L-2-Amino-3-oxobutanoic acid. L-Threonine + NAD+ <=> L-2-Amino-3-oxobutanoic acid + NADH + H+ (R01465, EC 1.1.1.103). Catalysed by threonine 3-dehydrogenase: BSQ33_16930.
L-Serine <=> Hydroxypyruvate. L-Serine + Pyruvate <=> Hydroxypyruvate + L-Alanine (R00585, EC 2.6.1.51). Catalysed by alanine-glyoxylate transaminase / serine-glyoxylate transaminase / serine-pyruvate transaminase: BSQ33_06800.
L-Serine <=> Glycine. L-Serine + Glyoxylate <=> Hydroxypyruvate + Glycine (R00588, EC 2.6.1.45). Catalysed by alanine-glyoxylate transaminase / serine-glyoxylate transaminase / serine-pyruvate transaminase: BSQ33_06800.
L-Serine <=> D-Serine (R00589, EC 5.1.1.10). Catalysed by amino-acid racemase: BSQ33_20190.
D-Serine <=> Pyruvate. D-Serine <=> Pyruvate + Ammonia (R00221, EC 4.3.1.18). Catalysed by D-serine dehydratase: BSQ33_03750.
L-Serine => Phosphatidylserine. CDP-diacylglycerol + L-Serine <=> CMP + Phosphatidylserine (R01800, EC 2.7.8.8). Catalysed by CDP-diacylglycerol---serine O-phosphatidyltransferase: pssA (BSQ33_07335).
L-Serine => L-Tryptophan. L-Serine + Indoleglycerol phosphate <=> L-Tryptophan + D-Glyceraldehyde 3-phosphate + H2O (R02722, EC 4.2.1.20). Catalysed by tryptophan synthase alpha chain: BSQ33_15755; tryptophan synthase beta chain: BSQ33_15760.
D-Glycerate <=> Hydroxypyruvate. D-Glycerate + NAD+ <=> Hydroxypyruvate + NADH + H+ (R01388, EC 1.1.1.29). Catalysed by glycerate dehydrogenase: BSQ33_11045.
D-Glycerate => 2-Phospho-D-glycerate. D-Glycerate + ATP <=> 2-Phospho-D-glycerate + ADP (R08572, EC 2.7.1.165). Catalysed by glycerate 2-kinase: BSQ33_18060.
2-Phospho-D-glycerate <=> 3-Phospho-D-glycerate (R01518, EC 5.4.2.12). Catalysed by 2,3-bisphosphoglycerate-independent phosphoglycerate mutase: BSQ33_07215.

Compounds on the reference map, across all species:
CO2; Ammonia; Pyruvate; Glycine; Glyoxylate; L-Aspartate; L-Serine; L-Tryptophan; L-Cysteine; Tetrahydrofolate; 2-Oxobutanoate; Choline; 5,10-Methylenetetrahydrofolate; Hydroxypyruvate; L-Threonine; 3-Phospho-D-glycerate; Sarcosine; D-Glycerate; L-Homoserine; Creatine; 5-Aminolevulinate; L-Aspartate 4-semialdehyde; Methylglyoxal; Betaine aldehyde; Guanidinoacetate; 2-Phospho-D-glycerate; Betaine; D-Serine; 1,3-Diaminopropane; O-Phospho-L-serine; N,N-Dimethylglycine; O-Phospho-L-homoserine; [Protein]-S8-aminomethyldihydrolipoyllysine; Aminoacetone; Lipoylprotein; L-Cystathionine; Phosphatidylserine; Dihydrolipoylprotein; 4-Phospho-L-aspartate; (R)-1-Aminopropan-2-ol; 3-Phosphonooxypyruvate; L-2,4-Diaminobutanoate; L-2-Amino-3-oxobutanoic acid; L-Allothreonine; Ectoine; N(gamma)-Acetyldiaminobutyrate; 5-Hydroxyectoine; N(alpha)-Acetyl-L-2,4-diaminobutyrate

Modules complete in this genome:
Serine biosynthesis, glycerate-3P => serine (M00020)
Ectoine biosynthesis, aspartate => ectoine (M00033)
Threonine biosynthesis, aspartate => homoserine => threonine (M00018)
Betaine biosynthesis, choline => betaine (M00555)
Glycine cleavage system (M00621)
Betaine degradation, bacteria, betaine => pyruvate (M00975)

Related pathways:
Glycolysis / Gluconeogenesis; Citrate cycle (TCA cycle); Purine metabolism; Alanine, aspartate and glutamate metabolism; Cysteine and methionine metabolism; Valine, leucine and isoleucine biosynthesis; Lysine biosynthesis; Arginine and proline metabolism; Cyanoamino acid metabolism; D-Amino acid metabolism; Glycerophospholipid metabolism; Sphingolipid metabolism; Pyruvate metabolism; Glyoxylate and dicarboxylate metabolism; Propanoate metabolism; Methane metabolism; Porphyrin metabolism; Sulfur metabolism
